Pathway: Peroxisome - Hydra vulgaris (swiftwater hydra)
KEGG pathway hmg04146
Organism: Hydra vulgaris (swiftwater hydra) (Eukaryotes > Animals > other Eumetazoa > Cnidarians)
Derived from the reference map by orthology, which does not show that the pathway is active here.
Class: Cellular Processes > Transport and catabolism

Interactions and regulation (reference wiring, genes placed by orthology)
Key: -> activation, -| inhibition, => induced expression, =| repressed expression, --- binding, -+- dissociation, ..> indirect effect, -/- lost interaction, ... state change.
LOC100208838 is linked to LOC101241825 (relation type not given)
LOC100200977 is linked to LOC101241825 (relation type not given)

Genes
LOC100210057 (100210057): peroxisomal biogenesis factor 3 [K13336]
LOC100214473 (100214473): peroxisomal biogenesis factor 19 isoform X1 [K13337]
LOC100208653 (100208653): ATP-binding cassette sub-family D member 3 isoform X1 [K05677; EC 7.6.2.4]
LOC100215636 (100215636): ATP-binding cassette sub-family D member 3 isoform X1 [K05677; EC 7.6.2.4]
LOC100215362 (100215362): peroxisomal ATPase PEX6 isoform X1 [K13339; EC 3.6.4.-]
LOC100200977 (100200977): peroxisomal targeting signal 1 receptor isoform X1 [K13342]
LOC101241825 (101241825): peroxisomal membrane protein PEX14 [K13343]
LOC100208838 (100208838): peroxisomal membrane protein PEX13 [K13344]
LOC101239379 (101239379): peroxisome assembly protein 12 [K13345]
LOC100205576 (100205576): peroxisome biogenesis factor 10 isoform X1 [K13346; EC 2.3.2.27]
LOC105844241 (105844241): peroxisome biogenesis factor 2 [K06664; EC 2.3.2.27, 2.3.2.36]
LOC100208556 (100208556): mpv17-like protein 2 [K13348]
LOC101234550 (101234550): protein Mpv17 isoform X1 [K13348]
LOC101237567 (101237567): mpv17-like protein 2 isoform X1 [K13348]
LOC101235724 (101235724): peroxisomal membrane protein 11B isoform X1 [K13352]
LOC100209937 (100209937): peroxisomal membrane protein PMP34 [K13354]
LOC100199275 (100199275): alpha-methylacyl-CoA racemase isoform X1 [K01796; EC 5.1.99.4]
LOC100210387 (100210387): phytanoyl-CoA dioxygenase, peroxisomal isoform X1 [K00477; EC 1.14.11.18]
LOC100202148 (100202148): uncharacterized protein LOC100202148 [K00232; EC 1.3.3.6]
LOC100209158 (100209158): uncharacterized protein LOC100209158 [K00232; EC 1.3.3.6]
LOC100214840 (100214840): peroxisomal acyl-coenzyme A oxidase 3 isoform X1 [K00232; EC 1.3.3.6]
LOC100208540 (100208540): peroxisomal multifunctional enzyme type 2 [K12405; EC 1.1.1.-, 4.2.1.107, 4.2.1.119]
LOC100208487 (100208487): sterol carrier protein 2 isoform X1 [K08764; EC 2.3.1.176]
LOC100208841 (100208841): sterol carrier protein 2 isoform X1 [K08764; EC 2.3.1.176]
LOC100199860 (100199860): delta(3,5)-Delta(2,4)-dienoyl-CoA isomerase, mitochondrial isoform X1 [K12663; EC 5.3.3.21]
LOC100205630 (100205630): ATP-binding cassette sub-family D member 2 isoform X1 [K05676; EC 7.6.2.4]
LOC100208446 (100208446): lysosomal cobalamin transporter ABCD4 [K05678; EC 7.6.2.8]
LOC100204669 (100204669): long-chain-fatty-acid--CoA ligase 4 isoform X1 [K01897; EC 6.2.1.3]
LOC100213067 (100213067): peroxisomal trans-2-enoyl-CoA reductase isoform X1 [K07753; EC 1.3.1.38]
LOC100214797 (100214797): enoyl-CoA delta isomerase 2 [K13239; EC 5.3.3.8]
LOC101236919 (101236919): uncharacterized protein LOC101236919 [K17879; EC 3.6.1.77]
LOC100209762 (100209762): acyl-coenzyme A diphosphatase NUDT19 isoform X1 [K13355; EC 3.6.1.77]
LOC100207901 (100207901): carnitine O-acetyltransferase isoform X1 [K00624; EC 2.3.1.7]
LOC100209993 (100209993): carnitine O-acetyltransferase isoform X1 [K00624; EC 2.3.1.7]
LOC100205473 (100205473): peroxisomal carnitine O-octanoyltransferase isoform X1 [K05940; EC 2.3.1.137]
LOC100197808 (100197808): malonyl-CoA decarboxylase, mitochondrial [K01578; EC 4.1.1.9]
LOC100205381 (100205381): dihydroxyacetone phosphate acyltransferase isoform X1 [K00649; EC 2.3.1.42]
LOC100198088 (100198088): alkyldihydroxyacetonephosphate synthase, peroxisomal [K00803; EC 2.5.1.26]
LOC100202061 (100202061): fatty acyl-CoA reductase 1 isoform X1 [K13356; EC 1.2.1.84]
LOC100200754 (100200754): mevalonate kinase isoform X1 [K00869; EC 2.7.1.36]
LOC100204226 (100204226): phosphomevalonate kinase [K13273; EC 2.7.4.2]
LOC101234772 (101234772): D-amino-acid oxidase [K00273; EC 1.4.3.3]
LOC100208927 (100208927): uncharacterized protein LOC100208927 isoform X1 [K00031; EC 1.1.1.42]
LOC100203268 (100203268): hydroxymethylglutaryl-CoA lyase, mitochondrial isoform X1 [K01640; EC 4.1.3.4]
LOC100211966 (100211966): uncharacterized protein LOC100211966 isoform X1 [K11517; EC 1.1.3.15]
LOC100197141 (100197141): catalase-like [K03781; EC 1.11.1.6]
LOC100200684 (100200684): uncharacterized protein LOC100200684 [K04565; EC 1.15.1.1]
LOC100215873 (100215873): superoxide dismutase [Cu-Zn]-like isoform X1 [K04565; EC 1.15.1.1]
LOC100209764 (100209764): superoxide dismutase [Mn], mitochondrial-like [K04564; EC 1.15.1.1]
LOC100206126 (100206126): uncharacterized protein LOC100206126 isoform X1 [K11147; EC 1.1.-.-]
